Organism: Mycolicibacterium peregrinum. Proteins placed by automatic annotation (unreviewed entries).

Member: trehalose-phosphatase (EC 3.1.3.12). Genes: otsB (EJD98_16710, A0A4Z0HTP1)
  alpha,alpha-trehalose 6-phosphate + H2O = alpha,alpha-trehalose + phosphate [RHEA:23420]
Other members. Genes: treZ (EJD98_11705, A0A4Z0HNY0)

Pathway: trehalose biosynthesis (glycan biosynthesis) in Mycolicibacterium peregrinum.
